Fatty acid degradation - Babesia microti
KEGG pathway bmic00071
Organism: Babesia microti (Eukaryotes > Protists > Alveolates > Apicomplexans)
Genes are placed on KEGG's reference pathway by orthology. The organism may not use every step.
Class: Metabolism > Lipid metabolism

Reactions:
* 3-Oxohexanoyl-CoA <=> Butanoyl-CoA + Acetyl-CoA. Acetyl-CoA + Butanoyl-CoA <=> CoA + 3-Oxohexanoyl-CoA (R01177, EC 2.3.1.9). Catalysed by acetyl-CoA C-acetyltransferase: BMR1_03g04465.
* Acetoacetyl-CoA <=> Acetyl-CoA. 2 Acetyl-CoA <=> CoA + Acetoacetyl-CoA (R00238, EC 2.3.1.9). Catalysed by acetyl-CoA C-acetyltransferase: BMR1_03g04465.
* Hexadecanoic acid <=> Palmitoyl-CoA. ATP + Hexadecanoic acid + CoA <=> AMP + Palmitoyl-CoA + Diphosphate (R01280, EC 6.2.1.3). Catalysed by long-chain-fatty-acid---CoA ligase: BMR1_02g00110, BMR1_01G02785, BMR1_03g00530.

Modules complete in this genome:
* beta-Oxidation, acyl-CoA synthesis (M00086)
